# Protein homeostasis > ubiquitin-proteasome system > ubiquitin-fold protein conjugation > URM conjugation

Organism: Populus trichocarpa
Source: MapMan bin assignment (PLAZA 5.0)

Protein homeostasis > ubiquitin-proteasome system > ubiquitin-fold protein conjugation > URM conjugation > ubiquitin-fold protein (URM1) (1):
- LOC7496938 (ubiquitin-related modifier 1 homolog 2)

Identifier: 19.2.2.7
Parent bin: Protein homeostasis > ubiquitin-proteasome system > ubiquitin-fold protein conjugation
Child terms with annotated genes: Protein homeostasis > ubiquitin-proteasome system > ubiquitin-fold protein conjugation > URM conjugation > ubiquitin-fold protein (URM1) (1)
